Pathway: Nitrogen metabolism - Hydrogenobacter thermophilus
KEGG pathway hth00910
Organism: Hydrogenobacter thermophilus (Prokaryotes > Bacteria > Aquificota > Hydrogenobacter)
Genes are placed on KEGG's reference pathway by orthology. The organism may not use every step.
Class: Metabolism > Energy metabolism

The biological process of the nitrogen cycle is a complex interplay among different microorganisms catalyzing different reactions, where nitrogen is found in various oxidation states ranging from +5 in nitrate to -3 in ammonia. The core nitrogen cycle involves four reduction pathways and two oxidation pathways. Nitrogen fixation is the process of reducing atmospheric molecular nitrogen to ammonia, a biologically useful reduced form incorporated into amino acids and other vital compounds. The ability of fixing atmospheric nitrogen by the nitrogenase enzyme complex is present in restricted prokaryotes (diazotrophs). The other reduction pathways are assimilatory nitrate reduction and dissimilatory nitrate reduction both for conversion to ammonia, and denitrification. Denitrification is a respiration in which nitrate or nitrite is reduced as a terminal electron acceptor under low oxygen or anoxic conditions, producing gaseous nitrogen compounds (N2, NO and N2O) to the atmosphere. The two oxidation pathways are nitrification and anaerobic ammonium oxidation (anammox). Nitrification is the oxidation of ammonia (NH3) with oxygen into nitrite followed by the oxidation of nitrite into nitrate. The first step is performed by ammonia-oxidizing microorganisms (e.g., Nitrosomonas and Nitrosococcus) and the second step by nitrite-oxidizing microorganisms (e.g., Nitrobacter). Anammox is a biochemical process of oxidizing ammonium (NH4+) into dinitrogen gas (N2) using nitrite as an electron acceptor. It occurs in the anammoxosome, a membrane bound compartment inside the cytoplasm, of anammox bacteria (e.g., Planctomycetes).

Assimilatory nitrate reduction, nitrate => ammonia (module M00531, complete in this genome):
(1) Nitrate => Nitrite. Nitrite + H2O + 2 Oxidized ferredoxin <=> Nitrate + 2 Reduced ferredoxin (R00791, EC 1.7.7.2). Catalysed by ferredoxin-nitrate reductase: nasB (HTH_1110). Alternatively: Nitrite + Acceptor + H2O <=> Nitrate + Reduced acceptor (R00798, EC 1.7.99.-). Catalysed by nitrate reductase / nitrite oxidoreductase, alpha subunit: narG (HTH_1717); nitrate reductase / nitrite oxidoreductase, beta subunit: narH (HTH_1716).
(2) Nitrite => Ammonia. Ammonia + 2 H2O + 6 Oxidized ferredoxin <=> Nitrite + 6 Reduced ferredoxin + 6 H+ (R00790, EC 1.7.7.1). Catalysed by ferredoxin-nitrite reductase: HTH_0443.

Denitrification, nitrate => nitrogen (module M00529, partly present):
(1) Nitrate <=> Nitrite. Reaction R00798 (narG, narH), as in step 1 of module M00531.
(2) Nitrite => Nitric oxide. Nitric oxide + H2O + Ferricytochrome c <=> Nitrite + Ferrocytochrome c + H+ (R00783, EC 1.7.2.1). Catalysed by nitrite reductase (NO-forming) / hydroxylamine reductase: nirS (HTH_0150). Alternatively: Nitric oxide + H2O + Oxidized azurin <=> Nitrite + Reduced azurin + H+ (R00785, EC 1.7.2.1). Catalysed by nitrite reductase (NO-forming) / hydroxylamine reductase: nirS.
(3) Nitric oxide => Nitrous oxide. 2 Nitric oxide + 2 Ferrocytochrome c + 2 H+ <=> Nitrous oxide + 2 Ferricytochrome c + H2O (R00294, EC 1.7.2.5). Catalysed by nitric oxide reductase subunit C: norC (HTH_0284); nitric oxide reductase subunit B: norB (HTH_0283).
(4) Nitrous oxide => Nitrogen. Nitrogen + 2 Ferricytochrome c + H2O <=> Nitrous oxide + 2 Ferrocytochrome c + 2 H+ (R02804, EC 1.7.2.4). Catalysed by nitrous-oxide reductase: nosZ (HTH_0163).

Further reactions:
- Nitrogen => Ammonia. 16 ATP + Nitrogen + 8 Reduced ferredoxin + 8 H+ + 16 H2O <=> 16 Orthophosphate + 16 ADP + 8 Oxidized ferredoxin + 2 Ammonia + Hydrogen (R05185, EC 1.18.6.1). Catalysed by nitrogenase iron protein NifH: nifH (HTH_1136).
- Nitrate => Nitrite. Nitrate + Hydroquinone <=> Nitrite + Quinone + H2O (R09497, EC 1.7.5.1). Catalysed by nitrate reductase / nitrite oxidoreductase, alpha subunit: narG; nitrate reductase / nitrite oxidoreductase, beta subunit: narH.
- Ammonia => L-Glutamine. ATP + L-Glutamate + Ammonia <=> ADP + Orthophosphate + L-Glutamine (R00253, EC 6.3.1.2). Catalysed by glutamine synthetase: glnA (HTH_1585).
- L-Glutamate <=> Ammonia. L-Glutamate + NADP+ + H2O <=> 2-Oxoglutarate + Ammonia + NADPH + H+ (R00248, EC 1.4.1.13). Catalysed by glutamate synthase (NADPH) large chain: gltS (HTH_0871); glutamate synthase (NADPH) small chain: gltD (HTH_0952).
- L-Glutamine => L-Glutamate. 2 L-Glutamate + NADP+ <=> L-Glutamine + 2-Oxoglutarate + NADPH + H+ (R00114, EC 1.4.1.13). Catalysed by glutamate synthase (NADPH) large chain: gltS; glutamate synthase (NADPH) small chain: gltD.
- CO2 => HCO3-. HCO3- + H+ <=> CO2 + H2O (R10092, EC 4.2.1.1). Catalysed by carbonic anhydrase: HTH_0106.
- HCO3- + Cyanate => Carbamate. Cyanate + H+ + HCO3- <=> CO2 + Carbamate (R03546, EC 4.2.1.104). Catalysed by cyanate lyase: cynS (HTH_1112).
- Hydroxylamine => Ammonia. Ammonia + NAD+ + H2O <=> Hydroxylamine + NADH + H+ (R00143, EC 1.7.99.1). Catalysed by nitrite reductase (NO-forming) / hydroxylamine reductase: nirS.
- 2-Nitropropane => Nitrite. Ethylnitronate + Oxygen + Reduced FMN <=> Acetaldehyde + Nitrite + FMN + H2O (R00025, EC 1.13.12.16). Catalysed by nitronate monooxygenase: HTH_1636.

Other genes on the map:
- nasA (HTH_1111): nitrate/nitrite transporter, NarK/NasA family [K02575]

Modules complete in this genome:
- Assimilatory nitrate reduction, nitrate => ammonia (M00531)
